Purine metabolism - Chlorobium chlorochromatii
KEGG pathway cch00230
Organism: Chlorobium chlorochromatii (Prokaryotes > Bacteria > Chlorobiota > Chlorobium)
Projected from a reference pathway through KEGG orthologs, so not all of it need apply to this organism.
Class: Metabolism > Nucleotide metabolism

## Guanine ribonucleotide biosynthesis, IMP => GDP,GTP (module M00050, complete in this genome)
(1) IMP => Xanthosine 5'-phosphate. IMP + NAD+ + H2O <=> Xanthosine 5'-phosphate + NADH + H+ (R01130, EC 1.1.1.205). Catalysed by IMP dehydrogenase: Cag_0489.
(2) Xanthosine 5'-phosphate => GMP. ATP + Xanthosine 5'-phosphate + Ammonia <=> AMP + Diphosphate + GMP (R01230, EC 6.3.5.2). Catalysed by GMP synthase (glutamine-hydrolysing): Cag_0589. Alternatively: ATP + Xanthosine 5'-phosphate + L-Glutamine + H2O <=> AMP + Diphosphate + GMP + L-Glutamate (R01231, EC 6.3.5.2). Catalysed by GMP synthase (glutamine-hydrolysing): Cag_0589.
(3) GMP <=> GDP. ATP + GMP <=> ADP + GDP (R00332, EC 2.7.4.8). Catalysed by guanylate kinase: Cag_1456.
(4) GDP <=> GTP. ATP + GDP <=> ADP + GTP (R00330, EC 2.7.4.6). Catalysed by nucleoside-diphosphate kinase: Cag_0204.

## Adenine ribonucleotide biosynthesis, IMP => ADP,ATP (module M00049, complete in this genome)
(1) IMP => N6-(1,2-Dicarboxyethyl)-AMP. GTP + IMP + L-Aspartate <=> GDP + Orthophosphate + N6-(1,2-Dicarboxyethyl)-AMP (R01135, EC 6.3.4.4). Catalysed by adenylosuccinate synthase: Cag_1816.
(2) N6-(1,2-Dicarboxyethyl)-AMP => AMP. N6-(1,2-Dicarboxyethyl)-AMP <=> Fumarate + AMP (R01083, EC 4.3.2.2). Catalysed by adenylosuccinate lyase: Cag_1139.
(3) AMP <=> ADP. ATP + AMP <=> 2 ADP (R00127, EC 2.7.4.3). Catalysed by adenylate kinase: Cag_0827.
(4) ADP <=> ATP. ATP + NDP <=> ADP + Nucleoside triphosphate (R00331, EC 2.7.4.6). Catalysed by nucleoside-diphosphate kinase: Cag_0204.

## De novo purine biosynthesis, PRPP + glutamine => IMP (module M00048, partly present)
(1) 5-Phospho-alpha-D-ribose 1-diphosphate + L-Glutamine => 5-Phosphoribosylamine. 5-Phosphoribosylamine + Diphosphate + L-Glutamate <=> L-Glutamine + 5-Phospho-alpha-D-ribose 1-diphosphate + H2O (R01072, EC 2.4.2.14). Catalysed by amidophosphoribosyltransferase: Cag_0525.
(2) 5-Phosphoribosylamine => 5'-Phosphoribosylglycinamide. ATP + 5-Phosphoribosylamine + Glycine <=> ADP + Orthophosphate + 5'-Phosphoribosylglycinamide (R04144, EC 6.3.4.13). Catalysed by phosphoribosylamine---glycine ligase: Cag_0171.
(3) 5'-Phosphoribosylglycinamide => 5'-Phosphoribosyl-N-formylglycinamide. 10-Formyltetrahydrofolate + 5'-Phosphoribosylglycinamide <=> Tetrahydrofolate + 5'-Phosphoribosyl-N-formylglycinamide (R04325, EC 2.1.2.2). Catalysed by phosphoribosylglycinamide formyltransferase 1: Cag_0504.
(4) 5'-Phosphoribosyl-N-formylglycinamide => 2-(Formamido)-N1-(5'-phosphoribosyl)acetamidine. ATP + 5'-Phosphoribosyl-N-formylglycinamide + L-Glutamine + H2O <=> ADP + Orthophosphate + 2-(Formamido)-N1-(5'-phosphoribosyl)acetamidine + L-Glutamate (R04463, EC 6.3.5.3). Catalysed by phosphoribosylformylglycinamidine synthase subunit PurS: Cag_0938; phosphoribosylformylglycinamidine synthase subunit PurQ / glutaminase: Cag_0937; phosphoribosylformylglycinamidine synthase subunit PurL: Cag_1019.
(5) 2-(Formamido)-N1-(5'-phosphoribosyl)acetamidine => Aminoimidazole ribotide. ATP + 2-(Formamido)-N1-(5'-phosphoribosyl)acetamidine <=> ADP + Orthophosphate + Aminoimidazole ribotide (R04208, EC 6.3.3.1). Catalysed by phosphoribosylformylglycinamidine cyclo-ligase: Cag_2024.
(6) Aminoimidazole ribotide => 5-Carboxyamino-1-(5-phospho-D-ribosyl)imidazole. Reaction R07404. No gene is listed for this step.
(7) 5-Carboxyamino-1-(5-phospho-D-ribosyl)imidazole <=> 1-(5-Phospho-D-ribosyl)-5-amino-4-imidazolecarboxylate (R07405, EC 5.4.99.18). Catalysed by 5-(carboxyamino)imidazole ribonucleotide mutase: Cag_0286.
(8) 1-(5-Phospho-D-ribosyl)-5-amino-4-imidazolecarboxylate <=> 1-(5'-Phosphoribosyl)-5-amino-4-(N-succinocarboxamide)-imidazole. ATP + 1-(5-Phospho-D-ribosyl)-5-amino-4-imidazolecarboxylate + L-Aspartate <=> ADP + Orthophosphate + 1-(5'-Phosphoribosyl)-5-amino-4-(N-succinocarboxamide)-imidazole (R04591, EC 6.3.2.6). Catalysed by phosphoribosylaminoimidazole-succinocarboxamide synthase: Cag_1435.
(9) 1-(5'-Phosphoribosyl)-5-amino-4-(N-succinocarboxamide)-imidazole <=> 1-(5'-Phosphoribosyl)-5-amino-4-imidazolecarboxamide. 1-(5'-Phosphoribosyl)-5-amino-4-(N-succinocarboxamide)-imidazole <=> Fumarate + 1-(5'-Phosphoribosyl)-5-amino-4-imidazolecarboxamide (R04559, EC 4.3.2.2). Catalysed by adenylosuccinate lyase: Cag_1139.
(10) 1-(5'-Phosphoribosyl)-5-amino-4-imidazolecarboxamide => 1-(5'-Phosphoribosyl)-5-formamido-4-imidazolecarboxamide. 10-Formyltetrahydrofolate + 1-(5'-Phosphoribosyl)-5-amino-4-imidazolecarboxamide <=> Tetrahydrofolate + 1-(5'-Phosphoribosyl)-5-formamido-4-imidazolecarboxamide (R04560, EC 2.1.2.3). Catalysed by phosphoribosylaminoimidazolecarboxamide formyltransferase / IMP cyclohydrolase: Cag_0258.
(11) 1-(5'-Phosphoribosyl)-5-formamido-4-imidazolecarboxamide <=> IMP. IMP + H2O <=> 1-(5'-Phosphoribosyl)-5-formamido-4-imidazolecarboxamide (R01127, EC 3.5.4.10). Catalysed by phosphoribosylaminoimidazolecarboxamide formyltransferase / IMP cyclohydrolase: Cag_0258.

## Deoxyribonucleotide biosynthesis, ADP/GDP/CDP/UDP => dATP/dGTP/dCTP/dUTP (module M00053, partly present)
(1) ADP => dADP. dADP + Thioredoxin disulfide + H2O <=> Thioredoxin + ADP (R02017, EC 1.17.4.1). Catalysed by ribonucleoside-diphosphate reductase alpha chain: Cag_0703.
(2) dADP <=> dATP. ATP + dADP <=> ADP + dATP (R01137, EC 2.7.4.6). Catalysed by nucleoside-diphosphate kinase: Cag_0204.
(3) New starting compound: GDP => dGDP. dGDP + Thioredoxin disulfide + H2O <=> GDP + Thioredoxin (R02019, EC 1.17.4.1). Catalysed by ribonucleoside-diphosphate reductase alpha chain: Cag_0703.
(4) dGDP <=> dGTP. ATP + dGDP <=> ADP + dGTP (R01857, EC 2.7.4.6). Catalysed by nucleoside-diphosphate kinase: Cag_0204.
(5) New starting compound: CDP => dCDP. dCDP + Thioredoxin disulfide + H2O <=> Thioredoxin + CDP (R02024, EC 1.17.4.1). Catalysed by ribonucleoside-diphosphate reductase alpha chain: Cag_0703.
(6) dCDP => dCTP. ATP + dCDP <=> ADP + dCTP (R02326, EC 2.7.4.6). Catalysed by nucleoside-diphosphate kinase: Cag_0204.
(7) New starting compound: UDP => dUDP. dUDP + Thioredoxin disulfide + H2O <=> Thioredoxin + UDP (R02018, EC 1.17.4.1). Catalysed by ribonucleoside-diphosphate reductase alpha chain: Cag_0703.
(8) dUDP => dUTP. ATP + dUDP <=> ADP + dUTP (R02331, EC 2.7.4.6). Catalysed by nucleoside-diphosphate kinase: Cag_0204.

## Adenine ribonucleotide degradation, AMP => Urate (module M00958, partly present)
(1) AMP => IMP. Reaction R00181. No gene is listed for this step.
(2) IMP => Inosine. IMP + H2O <=> Inosine + Orthophosphate (R01126, EC 3.1.3.5). Catalysed by 5'/3'-nucleotidase: Cag_0291.
(3) From the substrate of step 1: AMP => Adenosine. AMP + H2O <=> Adenosine + Orthophosphate (R00183, EC 3.1.3.5). Catalysed by 5'/3'-nucleotidase: Cag_0291.
(4) Adenosine => Inosine. Adenosine + H2O <=> Inosine + Ammonia (R01560, EC 3.5.4.4). Catalysed by purine-nucleoside/S-methyl-5'-thioadenosine phosphorylase / adenosine deaminase: Cag_0061.
(5) Inosine <=> Hypoxanthine. Inosine + Orthophosphate <=> Hypoxanthine + alpha-D-Ribose 1-phosphate (R01863, EC 2.4.2.1). Catalysed by purine-nucleoside phosphorylase: Cag_1351; purine-nucleoside/S-methyl-5'-thioadenosine phosphorylase / adenosine deaminase: Cag_0061; purine/pyrimidine-nucleoside phosphorylase: Cag_0281.
(6) Hypoxanthine => Xanthine. Reaction R01768 or R01769. No gene is listed for this step.
(7) Xanthine => Urate. Reaction R02103 or R02107. No gene is listed for this step.

## Guanine ribonucleotide degradation, GMP => Urate (module M00959, partly present)
(1) GMP => Guanosine. GMP + H2O <=> Guanosine + Orthophosphate (R01227, EC 3.1.3.5). Catalysed by 5'/3'-nucleotidase: Cag_0291.
(2) Guanosine <=> Guanine. Guanosine + Orthophosphate <=> Guanine + alpha-D-Ribose 1-phosphate (R02147, EC 2.4.2.1). Catalysed by purine-nucleoside phosphorylase: Cag_1351; purine-nucleoside/S-methyl-5'-thioadenosine phosphorylase / adenosine deaminase: Cag_0061; purine/pyrimidine-nucleoside phosphorylase: Cag_0281.
(3) Guanine => Xanthine. Reaction R01676. No gene is listed for this step.
(4) Xanthine => Urate. Reaction R02103 or R02107. No gene is listed for this step.

## Further reactions
- D-Ribose 5-phosphate => 5-Phospho-alpha-D-ribose 1-diphosphate. ATP + D-Ribose 5-phosphate <=> AMP + 5-Phospho-alpha-D-ribose 1-diphosphate (R01049, EC 2.7.6.1). Catalysed by ribose-phosphate pyrophosphokinase: Cag_1155.
- 1-(5'-Phosphoribosyl)-5-amino-4-imidazolecarboxamide <=> 5-Amino-4-imidazolecarboxyamide. 1-(5'-Phosphoribosyl)-5-amino-4-imidazolecarboxamide + Diphosphate <=> 5-Amino-4-imidazolecarboxyamide + 5-Phospho-alpha-D-ribose 1-diphosphate (R04378, EC 2.4.2.7). Catalysed by adenine phosphoribosyltransferase: Cag_0565.
- Adenine <=> Deoxyadenosine. Deoxyadenosine + Orthophosphate <=> Adenine + 2-Deoxy-D-ribose 1-phosphate (R02557, EC 2.4.2.1). Catalysed by purine-nucleoside phosphorylase: Cag_1351.
- dAMP <=> dADP. ATP + dAMP <=> ADP + dADP (R01547, EC 2.7.4.3). Catalysed by adenylate kinase: Cag_0827.
- dAMP <=> Deoxyadenosine. dAMP + H2O <=> Deoxyadenosine + Orthophosphate (R02088, EC 3.1.3.5). Catalysed by 5'/3'-nucleotidase: Cag_0291.
- Deoxyinosine <=> Hypoxanthine. Deoxyinosine + Orthophosphate <=> Hypoxanthine + 2-Deoxy-D-ribose 1-phosphate (R02748, EC 2.4.2.1). Catalysed by purine-nucleoside phosphorylase: Cag_1351.
- AMP <=> Adenine. AMP + Diphosphate <=> Adenine + 5-Phospho-alpha-D-ribose 1-diphosphate (R00190, EC 2.4.2.7). Catalysed by adenine phosphoribosyltransferase: Cag_0565.
- Adenosine <=> Adenine. Adenosine + Orthophosphate <=> Adenine + alpha-D-Ribose 1-phosphate (R01561, EC 2.4.2.1). Catalysed by purine-nucleoside phosphorylase: Cag_1351; purine-nucleoside/S-methyl-5'-thioadenosine phosphorylase / adenosine deaminase: Cag_0061; purine/pyrimidine-nucleoside phosphorylase: Cag_0281.
- Xanthosine 5'-phosphate => Xanthosine. Xanthosine 5'-phosphate + H2O <=> Xanthosine + Orthophosphate (R02719, EC 3.1.3.5). Catalysed by 5'/3'-nucleotidase: Cag_0291.
- Xanthosine <=> Xanthine. Xanthosine + Orthophosphate <=> Xanthine + alpha-D-Ribose 1-phosphate (R02297, EC 2.4.2.1). Catalysed by purine-nucleoside phosphorylase: Cag_1351; purine/pyrimidine-nucleoside phosphorylase: Cag_0281.
- ADP => P1,P4-Bis(5'-adenosyl)tetraphosphate. ADP + ATP <=> Orthophosphate + P1,P4-Bis(5'-adenosyl)tetraphosphate (R00126, EC 2.7.7.53). Catalysed by ATP adenylyltransferase: Cag_0629.
- 3',5'-Cyclic AMP => AMP. 3',5'-Cyclic AMP + H2O <=> AMP (R00191, EC 3.1.4.53). Catalysed by 3',5'-cyclic-AMP phosphodiesterase: Cag_1785.
- dGTP => dGMP. dGTP + H2O <=> dGMP + Diphosphate (R01855, EC 3.6.1.-). Catalysed by XTP/dITP diphosphohydrolase: Cag_0483.
- dGMP <=> Deoxyguanosine. dGMP + H2O <=> Deoxyguanosine + Orthophosphate (R01968, EC 3.1.3.5). Catalysed by 5'/3'-nucleotidase: Cag_0291.
- dGMP <=> dGDP. ATP + dGMP <=> ADP + dGDP (R02090, EC 2.7.4.8). Catalysed by guanylate kinase: Cag_1456.
- N6-Succino-2-amino-2'-deoxyadenylate => dZMP. N6-Succino-2-amino-2'-deoxyadenylate <=> dZMP + Fumarate (R12851, EC 4.3.2.2). Catalysed by adenylosuccinate lyase: Cag_1139.
- dZMP => dZDP. dZMP + ATP <=> dZDP + ADP (R12852, EC 2.7.4.8). Catalysed by guanylate kinase: Cag_1456.
- dZDP => dZTP. dZDP + ATP <=> dZTP + ADP (R12853, EC 2.7.4.6). Catalysed by nucleoside-diphosphate kinase: Cag_0204.
- Deoxyguanosine <=> Guanine. Deoxyguanosine + Orthophosphate <=> Guanine + 2-Deoxy-D-ribose 1-phosphate (R01969, EC 2.4.2.1). Catalysed by purine-nucleoside phosphorylase: Cag_1351.
- GTP => Guanosine 3'-diphosphate 5'-triphosphate. ATP + GTP <=> AMP + Guanosine 3'-diphosphate 5'-triphosphate (R00429, EC 2.7.6.5). Catalysed by GTP diphosphokinase / guanosine-3',5'-bis(diphosphate) 3'-diphosphatase: Cag_1775.
- Guanosine 3'-diphosphate 5'-triphosphate <=> Guanosine 3',5'-bis(diphosphate). Guanosine 3'-diphosphate 5'-triphosphate + H2O <=> Guanosine 3',5'-bis(diphosphate) + Orthophosphate (R03409, EC 3.6.1.11, 3.6.1.40). Catalysed by exopolyphosphatase / guanosine-5'-triphosphate,3'-diphosphate pyrophosphatase: Cag_0423, Cag_2019.
- Guanosine 3',5'-bis(diphosphate) <=> GDP. Guanosine 3',5'-bis(diphosphate) + H2O <=> GDP + Diphosphate (R00336, EC 3.1.7.2). Catalysed by GTP diphosphokinase / guanosine-3',5'-bis(diphosphate) 3'-diphosphatase: Cag_1775.
- IDP <=> ITP. ATP + IDP <=> ADP + ITP (R00722, EC 2.7.4.6). Catalysed by nucleoside-diphosphate kinase: Cag_0204.
- ITP => IMP. ITP + H2O <=> IMP + Diphosphate (R00720, EC 3.6.1.66). Catalysed by XTP/dITP diphosphohydrolase: Cag_0483.
- XTP => Xanthosine 5'-phosphate. XTP + H2O <=> Xanthosine 5'-phosphate + Diphosphate (R02720, EC 3.6.1.66). Catalysed by XTP/dITP diphosphohydrolase: Cag_0483.
- dIDP <=> dITP. ATP + dIDP <=> ADP + dITP (R03530, EC 2.7.4.6). Catalysed by nucleoside-diphosphate kinase: Cag_0204.
- dITP => 2'-Deoxyinosine 5'-phosphate. dITP + H2O <=> 2'-Deoxyinosine 5'-phosphate + Diphosphate (R03531, EC 3.6.1.66). Catalysed by XTP/dITP diphosphohydrolase: Cag_0483.
- 2',3'-Cyclic AMP => 3'-AMP. 2',3'-Cyclic AMP + H2O <=> 3'-AMP (R03537, EC 3.1.4.16). Catalysed by 2',3'-cyclic-nucleotide 2'-phosphodiesterase: Cag_1605.
- 3'-AMP => Adenosine. 3'-AMP + H2O <=> Adenosine + Orthophosphate (R01562, EC 3.1.3.6). Catalysed by 5'/3'-nucleotidase: Cag_0291.
- 2',3'-Cyclic GMP => Guanosine 3'-phosphate. 2',3'-Cyclic GMP + H2O <=> Guanosine 3'-phosphate (R05135, EC 3.1.4.16). Catalysed by 2',3'-cyclic-nucleotide 2'-phosphodiesterase: Cag_1605.
- Guanosine 3'-phosphate => Guanosine. Guanosine 3'-phosphate + H2O <=> Guanosine + Orthophosphate (R02148, EC 3.1.3.6). Catalysed by 5'/3'-nucleotidase: Cag_0291.
- Sulfate => Adenylyl sulfate. ATP + Sulfate <=> Diphosphate + Adenylyl sulfate (R00529, EC 2.7.7.4). Catalysed by sulfate adenylyltransferase: Cag_1587.
- Adenylyl sulfate => 3'-Phosphoadenylyl sulfate. ATP + Adenylyl sulfate <=> ADP + 3'-Phosphoadenylyl sulfate (R00509, EC 2.7.1.25). Catalysed by adenylylsulfate kinase: Cag_0731.
- Adenylyl sulfate => P1,P4-Bis(5'-adenosyl)tetraphosphate. Adenylyl sulfate + ATP <=> Sulfate + P1,P4-Bis(5'-adenosyl)tetraphosphate (R01618, EC 2.7.7.53). Catalysed by ATP adenylyltransferase: Cag_0629.

## Modules complete in this genome
- Adenine ribonucleotide biosynthesis, IMP => ADP,ATP (M00049)
- Guanine ribonucleotide biosynthesis, IMP => GDP,GTP (M00050)
- PRPP biosynthesis, ribose-5P => PRPP (M00005)
